MapMan bin: RNA processing > RNA modification > dihydrouridylation
Species: Allium sativum
Database: MapMan bin assignment (PLAZA 5.0)
Identifier: 16.5.4
Parent bin: RNA processing > RNA modification
Child terms with annotated genes: RNA processing > RNA modification > dihydrouridylation > tRNA dihydrouridine synthase (5)

RNA processing > RNA modification > dihydrouridylation > tRNA dihydrouridine synthase (5):
Asa1G02860 Asa4G03344 Asa6G05038 Asa6G05580 Asa7G00741
